Fatty acid beta-oxidation in Dethiosulfatarculus sandiegensis

Class: Lipid metabolism. Proteins placed by automatic annotation (unreviewed entries).

Member: 3-hydroxyacyl-CoA dehydrogenase (EC 1.1.1.35). Genes: X474_10655 (A0A0D2JEM4), X474_07940 (A0A0D2JFT3)
  a (3S)-3-hydroxyacyl-CoA + NAD(+) = a 3-oxoacyl-CoA + NADH + H(+) [RHEA:22432]
Other members. Genes: X474_04310 (A0A0D2JHZ4)
